HOXB3: predicted functional interactions
Reactome functional interaction network. Organism: Homo sapiens.

HOXB3 has a predicted functional interaction (classifier score) with HOXA3 (0.91), HOXA4 (0.88), HOXB4 (0.95), HOXB6 (0.88), HOXC4 (0.88).